One subsystem of AGORA2 Proteus vulgaris NCTC401, a genome-scale metabolic model of Proteus vulgaris NCTC401, version 2.01: 11 reactions and 9 genes.
Reactions are grouped by the subsystem they have in other AGORA2 strains.

reaction | equation | compartment | EC | gene rule | PMID
ATP phosphoribosyltransferase | ATP + 5-Phospho-alpha-D-ribose 1-diphosphate → Diphosphate + 1-(5-Phosphoribosyl)-ATP | cytoplasm | 2.4.2.17 | Proteus_vulgaris_NCTC401__.RAST.CDS.960 | -
phosphoribosyl-ATP pyrophosphatase | Water + 1-(5-Phosphoribosyl)-ATP → proton + Diphosphate + 1-(5-Phosphoribosyl)-AMP | cytoplasm | 3.6.1.31 | Proteus_vulgaris_NCTC401__.RAST.CDS.953 and Proteus_vulgaris_NCTC401__.RAST.CDS.953 | -
phosphoribosyl-AMP cyclohydrolase | Water + 1-(5-Phosphoribosyl)-AMP → 1-(5-Phosphoribosyl)-5-[(5-phosphoribosylamino)methylideneamino]imidazole-4-carboxamide | cytoplasm | 3.5.4.19 | Proteus_vulgaris_NCTC401__.RAST.CDS.953 and Proteus_vulgaris_NCTC401__.RAST.CDS.953 | -
1-(5-phosphoribosyl)-5-[(5-phosphoribosylamino)methylideneamino)imidazole-4-carboxamide isomerase | 1-(5-Phosphoribosyl)-5-[(5-phosphoribosylamino)methylideneamino]imidazole-4-carboxamide ⇌ 5-[(5-phospho-1-deoxyribulos-1-ylamino)methylideneamino]-1-(5-phosphoribosyl)imidazole-4-carboxamide | cytoplasm | 5.3.1.16 | Proteus_vulgaris_NCTC401__.RAST.CDS.955 | -
Imidazole-glycerol-3-phosphate synthase | L-glutamine + 5-[(5-phospho-1-deoxyribulos-1-ylamino)methylideneamino]-1-(5-phosphoribosyl)imidazole-4-carboxamide → 5-Amino-1-(5-Phospho-D-ribosyl)imidazole-4-carboxamide + D-erythro-1-(Imidazol-4-yl)glycerol 3-phosphate + L-glutamate + proton | cytoplasm | 2.4.2.- | Proteus_vulgaris_NCTC401__.RAST.CDS.956 and Proteus_vulgaris_NCTC401__.RAST.CDS.954 | -
imidazoleglycerol-phosphate dehydratase | D-erythro-1-(Imidazol-4-yl)glycerol 3-phosphate → Water + 3-(Imidazol-4-yl)-2-oxopropyl phosphate | cytoplasm | 4.2.1.19 | Proteus_vulgaris_NCTC401__.RAST.CDS.957 | -
Histidinol-phosphate aminotransferase (EC 2.6.1.9) | 2-Oxoglutarate + L-Histidinol phosphate ⇌ L-glutamate + 3-(Imidazol-4-yl)-2-oxopropyl phosphate | cytoplasm | 2.6.1.9 | unknown gene and Proteus_vulgaris_NCTC401__.RAST.CDS.958 | -
histidinol-phosphatase | Water + L-Histidinol phosphate → L-Histidinol + hydrogenphosphate | cytoplasm | 3.1.3.15 | Proteus_vulgaris_NCTC401__.RAST.CDS.957 | -
L-histidinol:NAD+ oxidoreductase | L-Histidinol + Nicotinamide adenine dinucleotide ⇌ proton + L-Histidinal + Nicotinamide adenine dinucleotide - reduced | cytoplasm | - | Proteus_vulgaris_NCTC401__.RAST.CDS.959 | -
L-histidinal:NAD+ oxidoreductase | Water + L-Histidinal + Nicotinamide adenine dinucleotide → 2 proton + L-histidine + Nicotinamide adenine dinucleotide - reduced | cytoplasm | - | Proteus_vulgaris_NCTC401__.RAST.CDS.959 | -
Imidazole Acetaldeyde Dehydrogenase | Water + imidazole-4-acetaldehyde + Nicotinamide adenine dinucleotide → 2 proton + imidazol-4-ylacetate + Nicotinamide adenine dinucleotide - reduced | cytoplasm | 1.2.1.3 | Proteus_vulgaris_NCTC401__.RAST.CDS.1308 | -

Subsystem: Histidine metabolism